Quorum sensing - Limosilactobacillus oris
KEGG pathway lor02024
Organism: Limosilactobacillus oris (Prokaryotes > Bacteria > Bacilli > Limosilactobacillus)
Projected from a reference pathway through KEGG orthologs, so not all of it need apply to this organism.
Class: Cellular Processes > Cellular community - prokaryotes

Interactions and regulation (reference wiring, genes placed by orthology):
- AYI71_01645 [agrC] activates AYI71_01670 [agrA] by phosphorylation.
- AYI71_01670 [agrA] induces expression of AYI71_01670 [agrA] and AYI71_01645 [agrC].
- AYI71_10725 [luxS] is linked to R-THMF (relation type not given).

Genes:
- AYI71_10725: S-ribosylhomocysteine lyase [K07173; EC 4.4.1.21]
- AYI71_13875: glutamate decarboxylase [K01580; EC 4.1.1.15]
- AYI71_03735: glutamate:gamma-aminobutyrate antiporter [K20265]
- AYI71_04895: riboflavin biosynthesis protein RibD [K11752; EC 3.5.4.26, 1.1.1.193]
- AYI71_14950: riboflavin biosynthesis protein RibD [K11752; EC 3.5.4.26, 1.1.1.193]
- AYI71_01645: hypothetical protein [K07706; EC 2.7.13.3]
- AYI71_01670: transcriptional regulator [K07707]
- AYI71_04775: hypothetical protein [K03217]
- AYI71_09455: hypothetical protein [K03217]
- AYI71_12445: OxaA precursor [K03217]
- AYI71_00150: preprotein translocase subunit SecE [K03073]
- AYI71_07940: preprotein translocase subunit SecE [K03073]
- AYI71_07325: preprotein translocase subunit SecG [K03075]
- AYI71_15620: preprotein translocase subunit SecG [K03075]
- AYI71_11310: preprotein translocase subunit SecY [K03076]
- AYI71_06720: preprotein translocase subunit YajC [K03210]
- AYI71_02455: preprotein translocase subunit SecA [K03070; EC 7.4.2.8]
- AYI71_07570: preprotein translocase subunit SecA [K03070; EC 7.4.2.8]
- AYI71_01405: signal recognition particle-docking protein FtsY [K03110]
- AYI71_12755: signal recognition particle-docking protein FtsY [K03110]
- AYI71_01415: signal recognition particle protein [K03106; EC 3.6.5.4]
- AYI71_12765: signal recognition particle protein [K03106; EC 3.6.5.4]
